Organism: Rattus norvegicus (translated from human by orthology)
Evidence: text mining, prediction, high-throughput screens or automatic expansion of pathway diagrams; not curated as such by hand

Text-mined or predicted regulation:
Phosphorylation at Ser188 by Rps6ka3 [KEA; PMID 17570479]; Prkaca [PhosphoNetworks]
Phosphorylation at Ser195 by Prkaca [PhosphoNetworks]
Phosphorylation at Ser206 by Egf [BEL-Large-Corpus; PMID 17081983]
Phosphorylation at Ser208 by Prkdc [KEA; PMID 17570479]
Phosphorylation at Ser598 by Rps6ka3 [KEA; PMID 17570479]; F7FJ32 [KEA; PMID 17570479]; Prkaca [PhosphoNetworks]; Clk2 [PhosphoNetworks]
Phosphorylation at Ser604 by A6JJR8 [KEA; PMID 17570479]

Target: Matr3
Identifier: P43244
Protein name: Matrin-3